Lactobacillus sp. N54.MGS-719 (Tjmoutinho/Lactobacillus): Terpenoid backbone biosynthesis
Organism: Lactobacillus sp.
9 reactions and 8 genes.
The model file names no subsystems; reactions are grouped by the subsystem or pathway that their identifiers have in BiGG, VMH, KEGG or MetaCyc, so a group may be only a fragment of its pathway.

- ATP + Mevalonic acid <-> ADP + H+ + 5-phosphomevalonate in the cytosol. ATP:(R)-mevalonate 5-phosphotransferase (EC 2.7.1.36), encoded by 1637512_._3_._peg_._1223 or 1637512_._3_._peg_._1765.
- ATP + H+ + 5-phosphomevalonate <-> ADP + 5-diphosphomevalonate in the cytosol. ATP:(R)-5-phosphomevalonate phosphotransferase (EC 2.7.4.2), encoded by 1637512_._3_._peg_._1225.
- ATP + 5-diphosphomevalonate -> ADP + Phosphate + CO2 + Isopentenyldiphosphate in the cytosol. ATP:(R)-5-diphosphomevalonate carboxy-lyase (adding ATP; isopentenyl-diphosphate-forming) (EC 4.1.1.33), encoded by 1637512_._3_._peg_._1224.
- Isopentenyldiphosphate <-> DMAPP in the cytosol. Isopentenyl-diphosphate delta3-delta2-isomerase (EC 5.3.3.2), encoded by 1637512_._3_._peg_._1226.
- Isopentenyldiphosphate + DMAPP -> PPi + H+ + Geranyldiphosphate in the cytosol. Dimethylallyl-diphosphate:isopentenyl-diphosphate (EC 2.5.1.1), encoded by 1637512_._3_._peg_._967.
- Isopentenyldiphosphate + Geranyldiphosphate -> PPi + H+ + Farnesyldiphosphate in the cytosol. Geranyl-diphosphate:isopentenyl-diphosphate geranyltrans-transferase (EC 2.5.1.10), encoded by 1637512_._3_._peg_._967 or 1637512_._3_._peg_._967.
- 8 Isopentenyldiphosphate + Farnesyldiphosphate <-> 8 PPi + 8 H+ + Bactoprenyl diphosphate in the cytosol. Undecaprenyl diphosphate synthase (EC 2.5.1.31), encoded by 1637512_._3_._peg_._1580.
- 3 Isopentenyldiphosphate + Farnesyldiphosphate -> 3 PPi + 3 H+ + all-trans-Hexaprenyl diphosphate in the cytosol. (2E,6E)-farnesyl-diphosphate:isopentenyl-diphosphate farnesyltranstransferase (adding 3 isopentenyl units) (EC 2.5.1.83), no gene assigned.
- 2 NAD + CoA + Mevalonic acid <-> 2 NADH + 2 H+ + HMG-CoA in the cytosol. (R)-Mevalonate:NAD+ oxidoreductase (CoA-acetylating) (EC 1.1.1.88), encoded by 1637512_._3_._peg_._1414.